Coenzyme F0 biosynthesis in Nocardioides mangrovicus

Class: Cofactor biosynthesis. Proteins placed by automatic annotation (unreviewed entries).

Member: 5-amino-6-(D-ribitylamino)uracil--L-tyrosine 4-hydroxyphenyl transferase (EC 2.5.1.147); 7,8-didemethyl-8-hydroxy-5-deazariboflavin synthase (EC 4.3.1.32). Genes: D9V37_16450 (A0A3L8NXT6)
  5-amino-6-(D-ribitylamino)uracil + L-tyrosine + S-adenosyl-L-methionine = 5-amino-5-(4-hydroxybenzyl)-6-(D-ribitylimino)-5,6-dihydrouracil + 2-iminoacetate + 5'-deoxyadenosine + L-methionine + H(+) [RHEA:55200]
  5-amino-5-(4-hydroxybenzyl)-6-(D-ribitylimino)-5,6-dihydrouracil + S-adenosyl-L-methionine = 7,8-didemethyl-8-hydroxy-5-deazariboflavin + 5'-deoxyadenosine + L-methionine + NH4(+) + H(+) [RHEA:55204]
